AGORA2 Paenibacillus barengoltzii G22: Peptide metabolism
Organism: Paenibacillus barengoltzii G22
18 reactions and 5 genes.
Reactions are grouped by the subsystem they have in other AGORA2 strains.

- L-alanyl-L-aspartate + H2O ⇌ L-alanine + L-aspartate in the cytoplasm. Hydrolysis of L-alanyl-L-aspartate (EC 3.4.11.23), encoded by g.31355.CDS.222 or g.31355.CDS.1873 or g.31355.CDS.3241 or g.31355.CDS.2001 or g.31355.CDS.1619.
- L-alanyl-L-glutamine + H2O ⇌ L-alanine + L-glutamine in the cytoplasm. Hydrolysis of L-alanyl-L-glutamine (EC 3.4.11.23), encoded by g.31355.CDS.1873 or g.31355.CDS.222 or g.31355.CDS.3241 or g.31355.CDS.1619 or g.31355.CDS.2001.
- L-alanyl-L-glutamate + H2O ⇌ L-alanine + L-glutamate in the cytoplasm. Hydrolysis of L-alanyl-L-glutamate (EC 3.4.11.23), encoded by g.31355.CDS.3241 or g.31355.CDS.1873 or g.31355.CDS.222 or g.31355.CDS.1619 or g.31355.CDS.2001.
- L-alanylglycine + H2O ⇌ L-alanine + Glycine in the cytoplasm. Hydrolysis of L-alanylglycine (EC 3.4.11.23), encoded by g.31355.CDS.3241 or g.31355.CDS.222 or g.31355.CDS.1873 or g.31355.CDS.2001 or g.31355.CDS.1619.
- L-alanyl-L-histidine + H2O ⇌ L-alanine + L-histidine in the cytoplasm. Hydrolysis of L-alanyl-L-histidine (EC 3.4.11.23), encoded by g.31355.CDS.3241 or g.31355.CDS.1873 or g.31355.CDS.222 or g.31355.CDS.2001 or g.31355.CDS.1619.
- L-alanyl-L-leucine + H2O ⇌ L-alanine + L-leucine in the cytoplasm. Hydrolysis of L-alanyl-L-leucine (EC 3.4.11.23), encoded by g.31355.CDS.1873 or g.31355.CDS.222 or g.31355.CDS.3241 or g.31355.CDS.1619 or g.31355.CDS.2001.
- L-alanyl-L-threonine + H2O ⇌ L-alanine + L-threonine in the cytoplasm. Hydrolysis of L-alanyl-L-threonine (EC 3.4.11.23), encoded by g.31355.CDS.3241 or g.31355.CDS.222 or g.31355.CDS.1873 or g.31355.CDS.1619 or g.31355.CDS.2001.
- H2O + L-methionyl-L-alanine ⇌ L-alanine + L-methionine in the cytoplasm. Hydrolysis of L-methionyl-L-alanine (EC 3.4.11.23), encoded by g.31355.CDS.3241 or g.31355.CDS.1873 or g.31355.CDS.222 or g.31355.CDS.1619 or g.31355.CDS.2001.
- Glycyl-L-methionine + H2O ⇌ Glycine + L-methionine in the cytoplasm. Hydrolysis of Glycyl-L-methionine (EC 3.4.11.23), encoded by g.31355.CDS.3241 or g.31355.CDS.222 or g.31355.CDS.1873 or g.31355.CDS.1619 or g.31355.CDS.2001.
- Glycyl-L-asparagine + H2O ⇌ L-asparagine + Glycine in the cytoplasm. Hydrolysis of Glycyl-L-asparagine (EC 3.4.11.23), encoded by g.31355.CDS.222 or g.31355.CDS.1873 or g.31355.CDS.3241 or g.31355.CDS.1619 or g.31355.CDS.2001.
- Glycyl-L-aspartate + H2O ⇌ L-aspartate + Glycine in the cytoplasm. Hydrolysis of Glycyl-L-aspartate (EC 3.4.11.23), encoded by g.31355.CDS.1873 or g.31355.CDS.222 or g.31355.CDS.3241 or g.31355.CDS.2001 or g.31355.CDS.1619.
- Glycyl-L-glutamine + H2O ⇌ L-glutamine + Glycine in the cytoplasm. Hydrolysis of Glycyl-L-glutamine (EC 3.4.11.23), encoded by g.31355.CDS.3241 or g.31355.CDS.1873 or g.31355.CDS.222 or g.31355.CDS.1619 or g.31355.CDS.2001.
- Glycyl-L-glutamate + H2O ⇌ L-glutamate + Glycine in the cytoplasm. Hydrolysis of Glycyl-L-glutamate (EC 3.4.11.23), encoded by g.31355.CDS.1873 or g.31355.CDS.222 or g.31355.CDS.3241 or g.31355.CDS.1619 or g.31355.CDS.2001.
- Glycylleucine + H2O ⇌ Glycine + L-leucine in the cytoplasm. Hydrolysis of Glycylleucine (EC 3.4.11.2), encoded by g.31355.CDS.3241 or g.31355.CDS.1873 or g.31355.CDS.222 or g.31355.CDS.2001 or g.31355.CDS.1619.
- Glycylphenylalanine + H2O ⇌ Glycine + L-phenylalanine in the cytoplasm. Hydrolysis of Glycylphenylalanine (EC 3.4.11.2), encoded by g.31355.CDS.222 or g.31355.CDS.1873 or g.31355.CDS.3241 or g.31355.CDS.1619 or g.31355.CDS.2001.
- Glycylproline + H2O ⇌ Glycine + L-proline in the cytoplasm. Hydrolysis of Prolylglycine (EC 3.4.13.18), encoded by g.31355.CDS.222 or g.31355.CDS.1873 or g.31355.CDS.3241 or g.31355.CDS.2001 or g.31355.CDS.1619.
- Glycyl-L-tyrosine + H2O ⇌ Glycine + L-tyrosine in the cytoplasm. Hydrolysis of Glycyl-L-tyrosine (EC 3.4.11.23), encoded by g.31355.CDS.3241 or g.31355.CDS.1873 or g.31355.CDS.222 or g.31355.CDS.1619 or g.31355.CDS.2001.
- Gly-Cys + H2O → L-cysteine + Glycine in the cytoplasm. Gly-Cys aminopeptidase, encoded by g.31355.CDS.3241 or g.31355.CDS.1873 or g.31355.CDS.222 or g.31355.CDS.1619 or g.31355.CDS.2001.